Pathway: Pentose phosphate pathway - Arvicola amphibius (Eurasian water vole)
KEGG pathway aamp00030
Organism: Arvicola amphibius (Eurasian water vole) (Eukaryotes > Animals > Mammals > Rodents)
The steps and any description are KEGG's general ones. This genome's genes are matched to them by orthology.
Class: Metabolism > Carbohydrate metabolism

The pentose phosphate pathway is a process of glucose turnover that produces NADPH as reducing equivalents and pentoses as essential parts of nucleotides. There are two different phases in the pathway. One is irreversible oxidative phase in which glucose-6P is converted to ribulose-5P by oxidative decarboxylation, and NADPH is generated. The other is reversible non-oxidative phase in which phosphorylated sugars are interconverted to generate xylulose-5P, ribulose-5P, and ribose-5P. Phosphoribosyl pyrophosphate (PRPP) formed from ribose-5P is an activated compound used in the biosynthesis of histidine and purine/pyrimidine nucleotides. This pathway map also shows the Entner-Doudoroff pathway where 6-P-gluconate is dehydrated and then cleaved into pyruvate and glyceraldehyde-3P.

## Pentose phosphate pathway (Pentose phosphate cycle) (module M00004, complete in this genome)
Step 1: beta-D-Glucose 6-phosphate => D-Glucono-1,5-lactone 6-phosphate. beta-D-Glucose 6-phosphate + NADP+ <=> D-Glucono-1,5-lactone 6-phosphate + NADPH + H+ (R02736, EC 1.1.1.363, 1.1.1.49). Catalysed by glucose-6-phosphate 1-dehydrogenase: G6pd (119804667); hexose-6-phosphate dehydrogenase: H6pd (119817546). Alternatively: beta-D-Glucose 6-phosphate + NAD+ <=> D-Glucono-1,5-lactone 6-phosphate + NADH + H+ (R10907, EC 1.1.1.363). Catalysed by glucose-6-phosphate 1-dehydrogenase: G6pd.
Step 2: D-Glucono-1,5-lactone 6-phosphate => 6-Phospho-D-gluconate. D-Glucono-1,5-lactone 6-phosphate + H2O <=> 6-Phospho-D-gluconate (R02035, EC 3.1.1.31). Catalysed by 6-phosphogluconolactonase: Pgls (119812511); hexose-6-phosphate dehydrogenase: H6pd.
Step 3: 6-Phospho-D-gluconate => D-Ribulose 5-phosphate. 6-Phospho-D-gluconate + NADP+ <=> D-Ribulose 5-phosphate + CO2 + NADPH + H+ (R01528, EC 1.1.1.44). Catalysed by 6-phosphogluconate dehydrogenase: Pgd (119816225). Alternatively: 6-Phospho-D-gluconate + NAD+ <=> D-Ribulose 5-phosphate + CO2 + NADH + H+ (R10221, EC 1.1.1.343). Catalysed by 6-phosphogluconate dehydrogenase: Pgd.
Step 4: D-Ribulose 5-phosphate <=> D-Xylulose 5-phosphate (R01529, EC 5.1.3.1). Catalysed by ribulose-phosphate 3-epimerase: Rpe (119820277).
Step 5: From the product of step 3: D-Ribulose 5-phosphate <=> D-Ribose 5-phosphate. D-Ribose 5-phosphate <=> D-Ribulose 5-phosphate (R01056, EC 5.3.1.6). Catalysed by ribose 5-phosphate isomerase A: Rpia (119808118).
Step 6: D-Ribose 5-phosphate + D-Xylulose 5-phosphate <=> Sedoheptulose 7-phosphate + D-Glyceraldehyde 3-phosphate. Sedoheptulose 7-phosphate + D-Glyceraldehyde 3-phosphate <=> D-Ribose 5-phosphate + D-Xylulose 5-phosphate (R01641, EC 2.2.1.1). Catalysed by transketolase: Tktl1 (119804516), Tktl2 (119813463), Tkt (119827453).
Step 7: Sedoheptulose 7-phosphate + D-Glyceraldehyde 3-phosphate <=> D-Erythrose 4-phosphate + D-Fructose 6-phosphate (R08575, EC 2.2.1.2). Catalysed by transaldolase: Taldo1 (119812408).
Step 8: D-Erythrose 4-phosphate + D-Xylulose 5-phosphate <=> D-Fructose 6-phosphate + D-Glyceraldehyde 3-phosphate. D-Fructose 6-phosphate + D-Glyceraldehyde 3-phosphate <=> D-Erythrose 4-phosphate + D-Xylulose 5-phosphate (R01067, EC 2.2.1.1). Catalysed by transketolase: Tktl1, Tktl2, Tkt.
Step 9: D-Fructose 6-phosphate <=> alpha-D-Glucose 6-phosphate. alpha-D-Glucose 6-phosphate <=> D-Fructose 6-phosphate (R13199, EC 5.3.1.9). Catalysed by glucose-6-phosphate isomerase: Gpi (119820359).
Step 10: alpha-D-Glucose 6-phosphate <=> beta-D-Glucose 6-phosphate (R02739, EC 5.3.1.9). Catalysed by glucose-6-phosphate isomerase: Gpi.

## Further reactions
D-Fructose 6-phosphate => D-Fructose 1,6-bisphosphate. ATP + D-Fructose 6-phosphate <=> ADP + D-Fructose 1,6-bisphosphate (R00756, EC 2.7.1.11). Catalysed by 6-phosphofructokinase 1: Pfkp (119816493), Pfkm (119822448), Pfkl (119822796).
D-Fructose 1,6-bisphosphate <=> D-Glyceraldehyde 3-phosphate. D-Fructose 1,6-bisphosphate <=> Glycerone phosphate + D-Glyceraldehyde 3-phosphate (R01068, EC 4.1.2.13). Catalysed by fructose-bisphosphate aldolase, class I: 119805102, Aldoc (119812567), Aldoa (119813348), Aldob (119826851).
D-Ribose 5-phosphate <=> 5-Phospho-alpha-D-ribose 1-diphosphate. ATP + D-Ribose 5-phosphate <=> AMP + 5-Phospho-alpha-D-ribose 1-diphosphate (R01049, EC 2.7.6.1). Catalysed by ribose-phosphate pyrophosphokinase: Prps2 (119804677), Prps1 (119804744), 119816159, Prps1l1 (119819370).
D-Fructose 1,6-bisphosphate => D-Fructose 6-phosphate. D-Fructose 1,6-bisphosphate + H2O <=> D-Fructose 6-phosphate + Orthophosphate (R00762, EC 3.1.3.11). Catalysed by fructose-1,6-bisphosphatase I: Fbp2 (119817030), Fbp1 (119817693).
alpha-D-Glucose 6-phosphate <=> beta-D-Fructose 6-phosphate (R02740, EC 5.3.1.9). Catalysed by glucose-6-phosphate isomerase: Gpi.
D-Gluconic acid => 6-Phospho-D-gluconate. ATP + D-Gluconic acid <=> ADP + 6-Phospho-D-gluconate (R01737, EC 2.7.1.12). Catalysed by gluconokinase: Idnk (119817795).
D-Glycerate => 2-Phospho-D-glycerate. D-Glycerate + ATP <=> 2-Phospho-D-glycerate + ADP (R08572, EC 2.7.1.165). Catalysed by glycerate 2-kinase: Glyctk (119810145).
D-Glucono-1,5-lactone => D-Gluconic acid. D-Glucono-1,5-lactone + H2O <=> D-Gluconic acid (R01519, EC 3.1.1.17). Catalysed by gluconolactonase: Rgn (119804727), 119823243.
D-Ribose <=> D-Ribose 5-phosphate. ATP + D-Ribose <=> ADP + D-Ribose 5-phosphate (R01051, EC 2.7.1.15). Catalysed by ribokinase: Rbks (119806343).
alpha-D-Ribose 1-phosphate <=> D-Ribose 5-phosphate (R01057, EC 5.4.2.2, 5.4.2.7). Catalysed by phosphoglucomutase: Pgm1 (119816454); phosphoglucomutase / phosphopentomutase: Pgm2 (119801435).
Sedoheptulose => Sedoheptulose 7-phosphate. ATP + Sedoheptulose <=> ADP + Sedoheptulose 7-phosphate (R01844, EC 2.7.1.14). Catalysed by sedoheptulokinase: Shpk (119811827).
2-Deoxy-D-ribose 1-phosphate <=> 2-Deoxy-D-ribose 5-phosphate (R02749, EC 5.4.2.7). Catalysed by phosphoglucomutase / phosphopentomutase: Pgm2.
2-Deoxy-D-ribose 5-phosphate <=> D-Glyceraldehyde 3-phosphate. 2-Deoxy-D-ribose 5-phosphate <=> D-Glyceraldehyde 3-phosphate + Acetaldehyde (R01066, EC 4.1.2.4). Catalysed by deoxyribose-phosphate aldolase: Dera (119806870).
Deoxyribose <=> 2-Deoxy-D-ribose 5-phosphate. 2-Deoxy-D-ribose 5-phosphate + ADP <=> Deoxyribose + ATP (R02750, EC 2.7.1.15). Catalysed by ribokinase: Rbks.

## Modules complete in this genome
Pentose phosphate pathway (Pentose phosphate cycle) (M00004)
PRPP biosynthesis, ribose-5P => PRPP (M00005)
Pentose phosphate pathway, oxidative phase, glucose-6P => ribulose-5P (M00006)
Pentose phosphate pathway, non-oxidative phase, fructose-6P => ribose-5P (M00007)
